Glyoxylate and dicarboxylate metabolism in Staphylococcus vitulinus F1028
Subsystem of AGORA2 Staphylococcus vitulinus F1028, a genome-scale metabolic model of Staphylococcus vitulinus F1028, version 2.01. It holds 8 reactions and 10 genes.

1. Formate Dehydrogenase (FDH), EC 1.2.1.2
   Formate + Nicotinamide adenine dinucleotide -> Carbon dioxide + Nicotinamide adenine dinucleotide - reduced  (cytosol)
   Genes: g.25042.CDS.2532 or g.25042.CDS.808

2. glu-L[c]:ferredoxin oxidoreductase (transaminating) (GLFRDO), EC 1.4.7.1
   Oxidized ferredoxin + 2 L-glutamate <-> 2-Oxoglutarate + Reduced ferredoxin + L-glutamine  (cytosol)
   Genes: 1167632.5.2211_5.peg

3. Glyoxylate Oxidase (GLXO1)
   glyoxylate + Water + Nicotinamide adenine dinucleotide -> 2 proton + Nicotinamide adenine dinucleotide - reduced + oxalate(2-)  (cytosol)
   Genes: g.25042.CDS.2333 or g.25042.CDS.1614 or g.25042.CDS.128

4. Glycolate dehydrogenase (NAD) (GLYCLTDx), EC 1.1.1.26
   glyoxylate + proton + Nicotinamide adenine dinucleotide - reduced -> glycolate + Nicotinamide adenine dinucleotide  (cytosol)
   Genes: ((g.25042.CDS.1959 or g.25042.CDS.2562) and (g.25042.CDS.2562 or g.25042.CDS.1959)) or (g.25042.CDS.2562 or g.25042.CDS.1959)

5. Glycolate Dehydrogenase (NADP) (GLYCLTDy), EC 1.1.1.79
   glyoxylate + proton + Nicotinamide adenine dinucleotide phosphate - reduced -> glycolate + Nicotinamide adenine dinucleotide phosphate  (cytosol)
   Genes: (g.25042.CDS.2562 or g.25042.CDS.1959) and (g.25042.CDS.2562 or g.25042.CDS.1959)

6. Phosphoglycolate Phosphatase (PGLYCP), EC 3.1.3.18
   2-phosphonatoglycolate(3-) + Water -> glycolate + hydrogenphosphate  (cytosol)
   Genes: g.25042.CDS.2233

7. tartronate semialdehyde reductase irreversible (TRSAR)
   2-Hydroxy-3-oxopropanoate + proton + Nicotinamide adenine dinucleotide - reduced -> D-glycerate + Nicotinamide adenine dinucleotide  (cytosol)
   Genes: g.25042.CDS.1030 or g.25042.CDS.1030

8. tartronate semialdehyde reductase, NADP (TRSARry), EC 1.1.1.60
   2-Hydroxy-3-oxopropanoate + proton + Nicotinamide adenine dinucleotide phosphate - reduced <-> D-glycerate + Nicotinamide adenine dinucleotide phosphate  (cytosol)
   Genes: g.25042.CDS.1030 or g.25042.CDS.1030